Organism: Enterovibrio norvegicus FF-454. Proteins placed by automatic annotation (unreviewed entries).

Member: cytochrome-c oxidase (EC 7.1.1.9). Genes: A1OK_01345 (A0A1E5C9K7), A1OK_00080 (A0A1E5CFR6)
  4 Fe(II)-[cytochrome c] + O2 + 8 H(+)(in) = 4 Fe(III)-[cytochrome c] + 2 H2O + 4 H(+)(out) [RHEA:11436]
Other members. Genes: A1OK_01330 (A0A1E5C9T2)

Pathway: oxidative phosphorylation (energy metabolism) in Enterovibrio norvegicus FF-454.
